Glutamine biosynthesis in Candidatus Berkelbacteria bacterium

Genome GCA_016432565.1 (Other_Bacteria); 2 of 6 orthologous groups present.

- GdhA, Glutamate dehydrogenase (COG0334; EC 1.4.1.2;EC 1.4.1.4): HZB70_00740 (QQG50098.1, 372 aa)
  L-glutamate + NAD(+) + H2O = 2-oxoglutarate + NH4(+) + NADH + H(+); L-glutamate + NADP(+) + H2O = 2-oxoglutarate + NH4(+) + NADPH + H(+)
- GlnA, Glutamine synthetase (COG0174; EC 6.3.1.2): HZB70_02905 (QQG49723.1, 485 aa)
  L-glutamate + NH4(+) + ATP = L-glutamine + ADP + phosphate + H(+)
Not found in this genome: GltB1 (COG0067), GltB2 (COG0069), GltB3 (COG0070), GltD (COG0493)
